Iron-sulfur cluster biosynthesis in Caloramator australicus RC3

Class: Cofactor biosynthesis. Proteins placed by automatic annotation (unreviewed entries).

Member: cysteine desulfurase (EC 2.8.1.7). Genes: iscS (CAAU_2559, I7KA87)
  (sulfur carrier)-H + L-cysteine = (sulfur carrier)-SH + L-alanine [RHEA:43892]
